# Phytohormone action > auxin > biosynthesis > indole-3-pyruvic acid (IPyA) pathway

Organism: Triticum dicoccoides
Source: MapMan bin assignment (PLAZA 5.0)

Phytohormone action > auxin > biosynthesis > indole-3-pyruvic acid (IPyA) pathway > tryptophan aminotransferase (8):
LOC119267093, LOC119269591, LOC119274926, LOC119276949, LOC119328059, LOC119341237, TRIDC1AG014260, TRIDC1BG019890

Phytohormone action > auxin > biosynthesis > indole-3-pyruvic acid (IPyA) pathway > flavin-dependent monooxygenase (YUCCA) (39):
- TRIDC7AG008680
- TRIDC7AG008690
- TRIDC2BG087120
- TRIDC5AG015930
- LOC119352406 (probable indole-3-pyruvate monooxygenase YUCCA10)
- TRIDC3AG034790
- TRIDC7AG008710
- TRIDC4AG049320
- LOC119289699 (probable indole-3-pyruvate monooxygenase YUCCA11)
- TRIDC4AG061350
- LOC119268929 (indole-3-pyruvate monooxygenase YUCCA2-like)
- TRIDC7AG008610
- TRIDC2BG086460
- TRIDC2BG086450
- LOC119289707 (probable indole-3-pyruvate monooxygenase YUCCA10)
- TRIDC7AG008700
- LOC119281355 (indole-3-pyruvate monooxygenase YUCCA1-like)
- TRIDC5BG017760
- TRIDC4AG061340
- TRIDC5BG036740
- TRIDC4BG048070
- TRIDC2AG078390
- TRIDC5AG034970
- TRIDC2AG078430
- TRIDC2BG086470
- TRIDC2AG001170
- TRIDC5BG083540
- TRIDC4AG003770
- TRIDC2BG081400
- LOC119361695 (probable indole-3-pyruvate monooxygenase YUCCA9)
- LOC119306843 (probable indole-3-pyruvate monooxygenase YUCCA10)
- TRIDC2BG087220
- LOC119337108 (probable indole-3-pyruvate monooxygenase YUCCA10)
- LOC119267632 (indole-3-pyruvate monooxygenase YUCCA4-like)
- LOC119281138 (indole-3-pyruvate monooxygenase YUCCA4-like)
- TRIDC2BG086510
- TRIDC4AG062540
- LOC119276889 (indole-3-pyruvate monooxygenase YUCCA2-like)
- TRIDC4AG061360

Identifier: 11.2.1.1
Parent bin: Phytohormone action > auxin > biosynthesis
Child terms with annotated genes: Phytohormone action > auxin > biosynthesis > indole-3-pyruvic acid (IPyA) pathway > tryptophan aminotransferase (8); Phytohormone action > auxin > biosynthesis > indole-3-pyruvic acid (IPyA) pathway > flavin-dependent monooxygenase (YUCCA) (39)
